Sulfur relay system - Edwardsiella piscicida EIB202
KEGG pathway etr04122
Organism: Edwardsiella piscicida EIB202 (Prokaryotes > Bacteria > Enterobacteria > Edwardsiella)
Genes are placed on KEGG's reference pathway by orthology. The organism may not use every step.
Class: Genetic Information Processing > Folding, sorting and degradation

[Interactions and regulation (reference wiring, genes placed by orthology)]
  nifS activates sseA.
  nifS activates ETAE_0018 [tusA].
  ETAE_0018 [tusA] activates ETAE_3237 [tusD].
  ETAE_3237 [tusD] activates ETAE_3236 [tusC] and ETAE_1281 [tusE].
  ETAE_1281 [tusE] activates ETAE_2053 [mnmA] by binding.
  moaD binds moeB.
  moaD activates moaE.
  ynjE is linked to nifS (relation type not given).
  nifS activates moeB.
  ETAE_3235 [tusB] activates ETAE_3236 [tusC].

[Genes]
  nifS (ETAE_2815): cysteine desulfurase [K04487; EC 2.8.1.7]
  sseA (ETAE_1861): 3-mercaptopyruvate sulfurtransferase [K01011; EC 2.8.1.1, 2.8.1.2]
  ETAE_0018: conserved hypothetical protein [K04085; EC 2.8.1.-]
  ETAE_3235: hypothetical protein [K07237]
  ETAE_3236: hypothetical protein [K07236]
  ETAE_3237: hypothetical protein [K07235; EC 2.8.1.-]
  [EC:2.8.1.-]
  ETAE_1281: sulfite reductase [K11179; EC 2.8.1.-]
  ETAE_2053: tRNA (5-methylaminomethyl-2-thiouridylate)-methyltransferase [K00566; EC 2.8.1.13]
  moaE (ETAE_2344): molybdopterin converting factor, large subunit [K03635; EC 2.8.1.12]
  moaA (ETAE_2347): molybdenum cofactor biosynthesis protein [K03639; EC 4.1.99.22]
  moaD (ETAE_2345): molybdopterin converting factor, small subunit [K03636]
  ynjE (ETAE_2388): thiosulfate sulfur transferase [K21028; EC 2.8.1.11]
  moeB (ETAE_1152): molybdopterin biosynthesis protein [K21029; EC 2.7.7.80]
  moaC (ETAE_2346): molybdenum cofactor biosynthesis protein [K03637; EC 4.6.1.17]
